Glutathione biosynthesis in Paragemmobacter straminiformis

Class: Sulfur metabolism. Proteins placed by automatic annotation (unreviewed entries).

Sub-pathway: glutathione from L-cysteine and L-glutamate
Step 2 of 2: glutathione synthase (EC 6.3.2.3). Genes: gshB (H7F16_12700, A0A842I9V0)
  gamma-L-glutamyl-L-cysteine + glycine + ATP = glutathione + ADP + phosphate + H(+) [RHEA:13557]
